Pathway: Quorum sensing - Hydrogenovibrio thermophilus
KEGG pathway htr02024
Organism: Hydrogenovibrio thermophilus (Prokaryotes > Bacteria > other Gammaproteobacteria > Hydrogenovibrio)
Derived from the reference map by orthology, which does not show that the pathway is active here.
Class: Cellular Processes > Cellular community - prokaryotes

## Interactions and regulation (reference wiring, genes placed by orthology)
- EPV75_12125 [glrK] activates EPV75_12115 [glrR] by phosphorylation.
- EPV75_11705 [luxS] is linked to R-THMF (relation type not given).

## Genes
- EPV75_11705: S-ribosylhomocysteine lyase [K07173; EC 4.4.1.21]
- EPV75_06015: RNA chaperone Hfq [K03666]
- EPV75_01845: anthranilate synthase component I [K01657; EC 4.1.3.27]
- EPV75_01850: aminodeoxychorismate/anthranilate synthase component II [K01658; EC 4.1.3.27]
- aroG (EPV75_07560): 3-deoxy-7-phosphoheptulonate synthase [K01626; EC 2.5.1.54]
- EPV75_12125: HAMP domain-containing histidine kinase [K07711; EC 2.7.13.3]
- EPV75_12115: response regulator [K07715]
- EPV75_09805: N-acyl homoserine lactonase family protein [K13075; EC 3.1.1.81]
- EPV75_11830: transcriptional repressor [K09823]
- ribD (EPV75_07595): bifunctional diaminohydroxyphosphoribosylaminopyrimidine deaminase/5-amino-6-(5-phosphoribosylamino)uracil reductase RibD [K11752; EC 3.5.4.26, 1.1.1.193]
- EPV75_01700: DMT family transporter [K09936]
- EPV75_12030: efflux transporter outer membrane subunit [K18139]
- EPV75_06515: peptide ABC transporter substrate-binding protein [K02035]
- EPV75_07175: ABC transporter substrate-binding protein [K02035]
- EPV75_06520: ABC transporter permease [K02033]
- EPV75_07155: ABC transporter permease [K02033]
- EPV75_06525: ABC transporter permease [K02034]
- EPV75_07150: ABC transporter permease [K02034]
- EPV75_06530: ABC transporter ATP-binding protein [K02031]
- yidC (EPV75_12175): membrane protein insertase YidC [K03217]
- secE (EPV75_01935): preprotein translocase subunit SecE [K03073]
- secG (EPV75_04635): preprotein translocase subunit SecG [K03075]
- secY (EPV75_02100): preprotein translocase subunit SecY [K03076]
- yajC (EPV75_07285): preprotein translocase subunit YajC [K03210]
- secA (EPV75_03595): preprotein translocase subunit SecA [K03070; EC 7.4.2.8]
- ftsY (EPV75_10680): signal recognition particle-docking protein FtsY [K03110]
- secB (EPV75_10765): protein-export chaperone SecB [K03071]
- EPV75_05640: signal recognition particle protein [K03106; EC 3.6.5.4]
